O-Antigen repeat unit biosynthesis - Paludibaculum fermentans
KEGG pathway pfer00542
Organism: Paludibaculum fermentans (Prokaryotes > Bacteria > Acidobacteriota > Paludibaculum)
Projected from a reference pathway through KEGG orthologs, so not all of it need apply to this organism.
Class: Metabolism > Glycan biosynthesis and metabolism

O-antigen is a repetitive glycan polymer synthesized as the most variable part in the lipopolysaccharide (LPS) biosynthesis (map00541). Structural diversity of O-antigen repeat units results from genetic diversity as summarized here for completely sequenced Escherichia coli genomes, many of which are for pathogenic strains.

## Genes
* IRI77_19820: undecaprenyl/decaprenyl-phosphate alpha-N-acetylglucosaminyl 1-phosphate transferase [K02851; EC 2.7.8.33, 2.7.8.35]
* IRI77_21645: undecaprenyl/decaprenyl-phosphate alpha-N-acetylglucosaminyl 1-phosphate transferase [K02851; EC 2.7.8.33, 2.7.8.35]
* IRI77_26045: undecaprenyl/decaprenyl-phosphate alpha-N-acetylglucosaminyl 1-phosphate transferase [K02851; EC 2.7.8.33, 2.7.8.35]
